IMP biosynthesis via de novo pathway in Atta colombica

Class: Purine metabolism. Proteins placed by automatic annotation (unreviewed entries).

Sub-pathway: 5-amino-1-(5-phospho-D-ribosyl)imidazole from N(2)-formyl-N(1)-(5-phospho-D-ribosyl)glycinamide
Step 1 of 2: phosphoribosylformylglycinamidine synthase (EC 6.3.5.3). Genes: ALC53_09910 (A0A195B5R5)
  N(2)-formyl-N(1)-(5-phospho-beta-D-ribosyl)glycinamide + L-glutamine + ATP + H2O = 2-formamido-N(1)-(5-O-phospho-beta-D-ribosyl)acetamidine + L-glutamate + ADP + phosphate + H(+) [RHEA:17129]
Step 2 of 2: phosphoribosylformylglycinamidine cyclo-ligase (EC 6.3.3.1); phosphoribosylamine--glycine ligase (EC 6.3.4.13); phosphoribosylglycinamide formyltransferase 1 (EC 2.1.2.2). Genes: ALC53_09379 (A0A195B7R3)
  2-formamido-N(1)-(5-O-phospho-beta-D-ribosyl)acetamidine + ATP = 5-amino-1-(5-phospho-beta-D-ribosyl)imidazole + ADP + phosphate + H(+) [RHEA:23032]
  5-phospho-beta-D-ribosylamine + glycine + ATP = N(1)-(5-phospho-beta-D-ribosyl)glycinamide + ADP + phosphate + H(+) [RHEA:17453]
  N(1)-(5-phospho-beta-D-ribosyl)glycinamide + (6R)-10-formyltetrahydrofolate = N(2)-formyl-N(1)-(5-phospho-beta-D-ribosyl)glycinamide + (6S)-5,6,7,8-tetrahydrofolate + H(+) [RHEA:15053]

Sub-pathway: 5-amino-1-(5-phospho-D-ribosyl)imidazole-4-carboxamide from 5-amino-1-(5-phospho-D-ribosyl)imidazole-4-carboxylate
Step 2 of 2: adenylosuccinate lyase (EC 4.3.2.2). Genes: ALC53_04422 (A0A195BLA0)
  (2S)-2-[5-amino-1-(5-phospho-beta-D-ribosyl)imidazole-4-carboxamido]succinate = 5-amino-1-(5-phospho-beta-D-ribosyl)imidazole-4-carboxamide + fumarate [RHEA:23920]
  N(6)-(1,2-dicarboxyethyl)-AMP = fumarate + AMP [RHEA:16853]

Sub-pathway: IMP from 5-formamido-1-(5-phospho-D-ribosyl)imidazole-4-carboxamide
Step 1 of 1: IMP cyclohydrolase (EC 3.5.4.10); phosphoribosylaminoimidazolecarboxamide formyltransferase (EC 2.1.2.3). Genes: ALC53_00573 (A0A195BWM4)
  IMP + H2O = 5-formamido-1-(5-phospho-D-ribosyl)imidazole-4-carboxamide [RHEA:18445]
  (6R)-10-formyltetrahydrofolate + 5-amino-1-(5-phospho-beta-D-ribosyl)imidazole-4-carboxamide = 5-formamido-1-(5-phospho-D-ribosyl)imidazole-4-carboxamide + (6S)-5,6,7,8-tetrahydrofolate [RHEA:22192]
  10-formyldihydrofolate + 5-amino-1-(5-phospho-beta-D-ribosyl)imidazole-4-carboxamide = 5-formamido-1-(5-phospho-D-ribosyl)imidazole-4-carboxamide + 7,8-dihydrofolate [RHEA:59144]

Sub-pathway: N(1)-(5-phospho-D-ribosyl)glycinamide from 5-phospho-alpha-D-ribose 1-diphosphate
Step 1 of 2: amidophosphoribosyltransferase (EC 2.4.2.14). Genes: ALC53_00532 (A0A195BYH8)
  5-phospho-beta-D-ribosylamine + L-glutamate + diphosphate = 5-phospho-alpha-D-ribose 1-diphosphate + L-glutamine + H2O [RHEA:14905]

Not placed at a step:
Other members. Genes: ALC53_00533 (A0A195BWI6)
